Organism: Caballeronia glathei. Proteins placed by automatic annotation (unreviewed entries).

Sub-pathway: pyridoxal 5'-phosphate from pyridoxal
Step 1 of 1: pyridoxal kinase (EC 2.7.1.35). Genes: pdxY (BG61_35140, A0A069PEA6)
  pyridoxal + ATP = pyridoxal 5'-phosphate + ADP + H(+) [RHEA:10224]

Sub-pathway: pyridoxal 5'-phosphate from pyridoxine 5'-phosphate
Step 1 of 1: pyridoxal 5'-phosphate synthase (EC 1.4.3.5). Genes: pdxH (BG61_00280, A0A069PXV9)
  pyridoxine 5'-phosphate + O2 = pyridoxal 5'-phosphate + H2O2 [RHEA:15149]
  pyridoxamine 5'-phosphate + O2 + H2O = pyridoxal 5'-phosphate + H2O2 + NH4(+) [RHEA:15817]

Pathway: pyridoxal 5'-phosphate salvage (cofactor metabolism) in Caballeronia glathei.
